One subsystem of EMBL GEMs Saccharomonospora glauca K62, a genome-scale metabolic model of Saccharomonospora glauca K62: 11 reactions and 6 genes.
The model file names no subsystems; reactions are grouped by the subsystem or pathway that their identifiers have in BiGG, VMH, KEGG or MetaCyc, so a group may be only a fragment of its pathway.

1. N-Acetylneuraminate pyruvate-lyase, EC 2.5.1.56
   N-Acetyl-D-mannosamine + H2O + Phosphoenolpyruvate => N-Acetylneuraminate + Phosphate  (cytosol)
   Genes: WP_005460983.1

2. Murein D,D-carboxypeptidase (murein5p3p) (periplasm), EC 3.4.16.4
   H2O + Two linked disacharide pentapeptide and tripeptide murein units (uncrosslinked, middle of chain) => D-Alanine + Two linked disacharide tetrapeptide and tripeptide murein units (uncrosslinked, middle of chain)  (periplasm)
   Genes: WP_005466639.1

3. Murein polymerizing transglycosylase
   2 Undecaprenyl-diphospho-N-acetylmuramoyl-(N-acetylglucosamine)-L-ala-D-glu-meso-2,6-diaminopimeloyl-D-ala-D-ala [cytosol] => 2 H+ [cytosol] + 2 Undecaprenyl diphosphate [cytosol] + Two linked disacharide pentapeptide murein units (uncrosslinked, middle of chain) [periplasm]
   Genes: WP_005466703.1 or WP_083852972.1 or (WP_005466703.1 and WP_005467103.1)

4. Murein crosslinking transpeptidase 1A:(A2pm->D-ala) (periplasm)
   Two linked disacharide pentapeptide murein units (uncrosslinked, middle of chain) => D-Alanine + Two disacharide linked murein units, pentapeptide crosslinked tetrapeptide (A2pm->D-ala) (middle of chain)  (periplasm)
   Genes: WP_005460754.1 or WP_005466703.1

5. Murein D,D-carboxypeptidase (murein5px4p) (periplasm), EC 3.4.16.4
   H2O + Two disacharide linked murein units, pentapeptide crosslinked tetrapeptide (A2pm->D-ala) (middle of chain) => D-Alanine + Two disacharide linked murein units, tetrapeptide corsslinked tetrapeptide (A2pm->D-ala) (middle of chain)  (periplasm)
   Genes: WP_005466639.1

6. Murein crosslinking transpeptidase 1B:(A2pm->A2pm) (periplasm)
   Two linked disacharide pentapeptide murein units (uncrosslinked, middle of chain) => D-Alanyl-D-alanine + Two disacharide linked murein units, pentapeptide corsslinked tripeptide (A2pm->A2pm) (middle of chain)  (periplasm)
   Genes: WP_005460754.1 or WP_005466703.1

7. Murein D,D-carboxypeptidase (murein5p5p) (periplasm), EC 3.4.16.4
   H2O + Two linked disacharide pentapeptide murein units (uncrosslinked, middle of chain) => D-Alanine + Two linked disacharide pentapeptide and tetrapeptide murein units (uncrosslinked, middle of chain)  (periplasm)
   Genes: WP_005466639.1

8. Murein D,D-carboxypeptidase (murein5p4p) (periplasm), EC 3.4.16.4
   H2O + Two linked disacharide pentapeptide and tetrapeptide murein units (uncrosslinked, middle of chain) => D-Alanine + Two linked disacharide tetrapeptide murein units (uncrosslinked, middle of chain)  (periplasm)
   Genes: WP_005466639.1

9. Murein polymerizing transglycosylase 2 (three linked units)
   Undecaprenyl-diphospho-N-acetylmuramoyl-(N-acetylglucosamine)-L-ala-D-glu-meso-2,6-diaminopimeloyl-D-ala-D-ala [cytosol] + Two linked disacharide pentapeptide murein units (uncrosslinked, middle of chain) [periplasm] => H+ [cytosol] + Undecaprenyl diphosphate [cytosol] + Three linked disacharide pentapeptide murein units (uncrosslinked, middle of chain) [periplasm]
   Genes: WP_005466703.1 or (WP_005466703.1 and WP_005467103.1)

10. Murein crosslinking transpeptidase 1A:(A2pm->D-ala) (periplasm)
   Three linked disacharide pentapeptide murein units (uncrosslinked, middle of chain) => 2 D-Alanine + Three disacharide linked murein units (pentapeptide crosslinked tetrapeptide (A2pm->D-ala) tetrapeptide corsslinked tetrapeptide (A2pm->D-ala)) (middle of chain)  (periplasm)
   Genes: WP_005460754.1 or WP_005466703.1

11. Murein D,D-carboxypeptidase (murein5px4px4p) (periplasm), EC 3.4.16.4
   H2O + Three disacharide linked murein units (pentapeptide crosslinked tetrapeptide (A2pm->D-ala) tetrapeptide corsslinked tetrapeptide (A2pm->D-ala)) (middle of chain) => D-Alanine + Three disacharide linked murein units (tetrapeptide crosslinked tetrapeptide (A2pm->D-ala) & tetrapeptide corsslinked tetrapeptide (A2pm->D-ala)) (middle of chain)  (periplasm)
   Genes: WP_005466639.1

Subsystem: Murein Biosynthesis